XMP biosynthesis via de novo pathway in Pseudomonas leptonychotis

Class: Purine metabolism. Proteins placed by automatic annotation (unreviewed entries).

Sub-pathway: XMP from IMP
Step 1 of 1: IMP dehydrogenase (EC 1.1.1.205). Genes: guaB (D8779_02220, A0A4T2A056)
  IMP + NAD(+) + H2O = XMP + NADH + H(+) [RHEA:11708]
